EMBL GEMs Streptomyces flavovariabilis NRRL B 16367: Valine, leucine and isoleucine degradation
Organism: Streptomyces flavovariabilis NRRL B 16367
5 reactions and 4 genes.
The model file names no subsystems; reactions are grouped by the subsystem or pathway that their identifiers have in BiGG, VMH, KEGG or MetaCyc, so a group may be only a fragment of its pathway.

1. 3-hydroxyacyl-CoA dehydratase (3-hydroxyisobutyryl-CoA) (mitochondria) (ECOAH12), EC 4.2.1.17
   H2O + 2-Methylprop-2-enoyl-CoA => (S)-3-Hydroxyisobutyryl-CoA  (cytosol)

2. 2 Methylprop 2 enoyl CoA  2 Methylbut 2 enoyl CoA (ECOAH9ir), EC 4.2.1.17
   H2O + Trans-2-Methylbut-2-enoyl-CoA <=> (S)-3-Hydroxy-2-methylbutyryl-CoA  (cytosol)
   Genes: WP_031132767.1 or WP_031142740.1

3. 3 hydroxyacyl CoA dehydrogenase  2 Methylacetoacetyl CoA (HACD9), EC 1.1.1.35
   NAD+ + (S)-3-Hydroxy-2-methylbutyryl-CoA <=> H+ + NADH + 2-Methyl-3-acetoacetyl-CoA  (cytosol)

4. 2-Methylacetyl-CoA thiolase (MACCOAT), EC 2.3.1.9
   CoA + 2-Methyl-3-acetoacetyl-CoA => Acetyl-CoA + Propanoyl-CoA  (cytosol)
   Genes: WP_031131411.1 or WP_031138551.1

5. 2-oxoisovalerate dehydrogenase (acylating; 3-methyl-2-oxopentanoate) (OIVD3), EC 1.2.1.25
   (S)-3-Methyl-2-oxopentanoate + CoA + NAD+ => CO2 + NADH + 2-Methylbutanoyl-CoA  (cytosol)